Organism: Halomonas elongata DSM 2581, genome GCF_000196875.2 (Gammaproteobacteria); 8 of 9 orthologous groups of one pathway present.

- SecA, Preprotein translocase subunit SecA (COG0653): HELO_RS05240 (WP_013331727.1, 907 aa)
- SecB, Preprotein translocase subunit SecB (COG1952): HELO_RS00170 (WP_013330790.1, 171 aa)
- SecE, Preprotein translocase subunit SecE (COG0690): HELO_RS01180 (WP_013330980.1, 122 aa)
- SecG, Protein translocase subunit SecG (COG1314): HELO_RS17240 (WP_013333894.1, 120 aa)
- SecY, Preprotein translocase subunit SecY (COG0201): HELO_RS01345 (WP_013331012.1, 443 aa)
- Srp, Signal recognition particle GTPase Srp/Ffh (COG0541): HELO_RS15640 (WP_013333620.1, 471 aa)
- FtsY, Signal recognition particle GTPase FtsY (COG0552): HELO_RS15495 (WP_013333591.1, 455 aa)
- YidC, Membrane protein insertase Oxa1/YidC/SpoIIIJ (COG0706): HELO_RS19055 (WP_013334225.1, 566 aa)
Not found in this genome: Oxa1 (COG1422)

Pathway or system: Sec pathway.
